IMP biosynthesis via salvage pathway in Vespula germanica

Class: Purine metabolism. Proteins placed by automatic annotation (unreviewed entries).

Other members. Genes: HZH68_015372 (A0A834J5S0)
